Gut microbiome atlas model msp_0118: Reactions with no subsystem (part 2 of 3)
Organism: unclassified Bacteroides (metagenomic species pangenome msp_0118)
607 reactions.

- CTP + Mevalonic acid -> CDP + 5-phosphomevalonate in the cytosol. mevalonate kinase (ctp) (EC 2.7.1.36), no gene assigned.
- CTP + L-Cysteine + 4-phosphopantothenate -> Phosphate + H+ + CDP + (R)-4'-Phosphopantothenoyl-L-cysteine in the cytosol. phosphopantothenate-cysteine ligase (EC 6.3.2.5), no gene assigned.
- 2-Oxobutyrate + 2-Hydroxyethyl-ThPP -> TPP + 2-Aceto-2-hydroxybutanoate in the cytosol. (S)-2-Aceto-2-hydroxybutanoate pyruvate-lyase (carboxylating) (EC 2.2.1.6), no gene assigned.
- TPP + D-Xylulose5-phosphate <-> Glyceraldehyde3-phosphate + 2-(1,2-Dihydroxyethyl)-TPP in the cytosol. D-xylulose-5-phosphate:thiamin diphosphate (EC 2.2.1.1, 2.2.1.3), no gene assigned.
- TPP + Sedoheptulose7-phosphate <-> ribose-5-phosphate + 2-(1,2-Dihydroxyethyl)-TPP in the cytosol. D-Sedoheptulose-7-phosphate:thiamin diphosphate (EC 2.2.1.1), no gene assigned.
- 2 H2O + TPP -> 2 Phosphate + 2 H+ + Thiamin in the cytosol. thiamin diphosphatase, extracellular (EC 3.1.3.2), no gene assigned.
- NADP + trans-1,2-Dihydrobenzene-1,2-diol -> NADPH + H+ + Catechol in the cytosol. trans-1,2-dihydrobenzene-1,2-diol:NADP+ oxidoreductase (EC 1.3.1.20), no gene assigned.
- H2O + cellobiose 6-phoshate -> D-Glucose + D-glucose-6-phosphate in the cytosol. 6-Phospho-beta-D-glucosyl-(1,4)-D-gluxose glucohydrolase (EC 3.2.1.86), no gene assigned.
- D-Glucose <-> D-Fructose in the cytosol. xylose isomerase (EC 5.3.1.5), no gene assigned.
- ATP + D-Fructose -> ADP + D-fructose-6-phosphate in the cytosol. ATP:D-fructose 6-phosphotransferase (EC 2.7.1.1, 2.7.1.4), no gene assigned.
- Maltose + Maltohexaose <-> D-Glucose + Maltoheptaose in the cytosol. Amylomaltase (maltohexaose) (EC 2.4.1.25), no gene assigned.
- ATP + D-Glucose -> ADP + beta-D-Glucose 6-phosphate in the cytosol. Glucokinase (EC 2.7.1.2), no gene assigned.
- H2O + alpha-Methyl-D-glucoside <-> D-Glucose + Methanol in the cytosol. beta-glucosidase (methyl-alpha-D-glucoside) (EC 3.2.1.21), no gene assigned.
- H2O + beta-Methylglucoside <-> D-Glucose + Methanol in the cytosol. beta-glucosidase (EC 3.2.1.21), no gene assigned.
- H2O2 + Methanol -> 2 H2O + Formaldehyde in the cytosol. Hydorogen-peroxide:hydrogen-peroxide oxidoreductase (EC 1.11.1.6, 1.11.1.7), no gene assigned.
- H2O + Protein glutamate methyl ester <-> H+ + Methanol + Protein glutamate in the cytosol. Protein-L-glutamate-O4-methyl-ester acylhydrolase (EC 3.1.1.61), no gene assigned.
- S-Adenosyl-L-methionine + Protein glutamate -> S-Adenosyl-homocysteine + Protein glutamate methyl ester in the cytosol. S-Adenosyl-L-methionine:protein-L-glutamate O-methyltransferase (EC 2.1.1.80), no gene assigned.
- H2O + Glycerophosphodiester -> Alcohol + Glycerol-3-phosphate in the cytosol. Glycerophosphodiester glycerophosphohydrolase (EC 3.1.4.46), no gene assigned.
- H2O + Alcohol + R-S-S-R -> 2 RSH + ROOH in the cytosol. thiol-containing-reductant:hydroperoxide oxidoreductase (EC 1.11.1.15), no gene assigned.
- 2 RSH + ROOH <-> H2O + ROH + R-S-S-R in the cytosol. thiol-containing-reductant:hydroperoxide oxidoreductase (EC 1.11.1.15), no gene assigned.
- Glycerol-3-phosphate + Dodecanoyl-ACP -> ACP + 1-dodecanoyl-sn-glycerol 3-phosphate in the cytosol. glycerol-3-phosphate acyltransferase (C12:0) (EC 2.3.1.15), no gene assigned.
- CoA + Myristoyl-ACP <-> Myristoyl-CoA + ACP in the cytosol. tetradecanoyl-ACP:[acyl-carrier-protein] transferase (EC 2.3.1.1), no gene assigned.
- NADPH + O2 + H+ + Myristoyl-CoA -> 2 H2O + NADP + Tetradecenoyl-CoA in the cytosol. Myristicoyl-CoA desaturase (n-C14:0CoA -> n-C14:1CoA) (EC 1.14.19.1), no gene assigned.
- Glycerol-3-phosphate + Myristoyl-CoA -> CoA + 1-tetradecanoyl-sn-glycerol 3-phosphate in the cytosol. myristoyl-glycerol-3-phosphate O-acyltransferase (EC 2.3.1.15), no gene assigned.
- Myristoyl-ACP + 1-tetradecanoyl-sn-glycerol 3-phosphate -> ACP + 1,2-ditetradecanoyl-sn-glycerol 3-phosphate in the cytosol. 1-tetradecanoyl-sn-glycerol 3-phosphate O-acyltransferase (n-C14:0) (EC 2.3.1.51), no gene assigned.
- Tetradecenoyl-ACP + 1-tetradec-7-enoyl-sn-glycerol 3-phosphate <-> ACP + 1,2-ditetradec-7-enoyl-sn-glycerol 3-phosphate in the cytosol. 1-tetradec-7-enoyl-sn-glycerol 3-phosphate O-acyltransferase (n-C14:1) (EC 2.3.1.51), no gene assigned.
- Octadecenoyl-ACP + 1-octadec-11-enoyl-sn-glycerol 3-phosphate <-> ACP + 1,2-dioctadec-11-enoyl-sn-glycerol 3-phosphate in the cytosol. 1-octadec-7-enoyl-sn-glycerol 3-phosphate O-acyltransferase (n-C18:1) (EC 2.3.1.51), no gene assigned.
- Glycerol-3-phosphate + Tetradecenoyl-ACP <-> ACP + 1-tetradec-7-enoyl-sn-glycerol 3-phosphate in the cytosol. glycerol-3-phosphate acyltransferase (C14:1) (EC 2.3.1.15), no gene assigned.
- Glycerol-3-phosphate + Octadecenoyl-ACP <-> ACP + 1-octadec-11-enoyl-sn-glycerol 3-phosphate in the cytosol. glycerol-3-phosphate acyltransferase (C18:1) (EC 2.3.1.15), no gene assigned.
- 6 NADPH + 9 H+ + 3 Malonyl-acyl-carrierprotein- + Iso-C7:0 ACP <-> 3 H2O + 6 NADP + 3 CO2 + 3 ACP + Iso-C13:0 ACP in the cytosol. b-ketoacyl synthetase (Iso-C13:0) (EC 2.3.1.41), no gene assigned.
- 8 NADPH + 12 H+ + 4 Malonyl-acyl-carrierprotein- + Iso-C6:0 ACP <-> 4 H2O + 8 NADP + 4 CO2 + 4 ACP + Iso-C14:0 ACP in the cytosol. b-ketoacyl synthetase (Iso-C14:0) (EC 2.3.1.41), no gene assigned.
- 8 NADPH + 12 H+ + 4 Malonyl-acyl-carrierprotein- + Iso-C7:0 ACP <-> 4 H2O + 8 NADP + 4 CO2 + 4 ACP + iso-C15:0 ACP in the cytosol. b-ketoacyl synthetase (Iso-C15:0) (EC 2.3.1.41), no gene assigned.
- 10 NADPH + 15 H+ + 5 Malonyl-acyl-carrierprotein- + Fatty Acid (n-C5:0 ACP) <-> 5 H2O + 10 NADP + 5 CO2 + 5 ACP + pentadecanoyl-ACP (n-C15:0ACP) in the cytosol. b-ketoacyl synthetase (C15:0) (EC 2.3.1.41), no gene assigned.
- 10 NADPH + 15 H+ + 5 Malonyl-acyl-carrierprotein- + Iso-C6:0 ACP <-> 5 H2O + 10 NADP + 5 CO2 + 5 ACP + Iso-C16:0 ACP in the cytosol. b-ketoacyl synthetase (Iso-C16:0) (EC 2.3.1.41), no gene assigned.
- 10 NADPH + 15 H+ + 5 Malonyl-acyl-carrierprotein- + Iso-C7:0 ACP <-> 5 H2O + 10 NADP + 5 CO2 + 5 ACP + Iso-C17:0 ACP in the cytosol. b-ketoacyl synthetase (Iso-C17:0) (EC 2.3.1.41), no gene assigned.
- 12 NADPH + 18 H+ + 6 Malonyl-acyl-carrierprotein- + Fatty Acid (n-C5:0 ACP) <-> 6 H2O + 12 NADP + 6 CO2 + 6 ACP + heptadecanoyl-ACP (n-C17:0ACP) in the cytosol. b-ketoacyl synthetase (C17:0) (EC 2.3.1.41), no gene assigned.
- H2O + 1-octadec-11-enoyl-sn-glycerol 3-phosphate -> H+ + Glycerol-3-phosphate + octadecenoate in the cytosol. Lysophospholipase L1 (2-acylglycerophosphotidate, n-C18:1) (periplasm) (EC 3.1.1.5), no gene assigned.
- Glycerol-3-phosphate + Myristoyl-ACP -> ACP + 1-tetradecanoyl-sn-glycerol 3-phosphate in the cytosol. glycerol-3-phosphate acyltransferase (C14:0) (EC 2.3.1.15), no gene assigned.
- H2O + 1-tetradecanoyl-sn-glycerol 3-phosphate -> H+ + Glycerol-3-phosphate + Myristic acid in the cytosol. Lysophospholipase L1 (2-acylglycerophosphotidate, n-C14:0) (periplasm) (EC 3.1.1.5), no gene assigned.
- Glycerol-3-phosphate + Palmitoyl-ACP -> ACP + 1-hexadecanoyl-sn-glycerol 3-phosphate in the cytosol. glycerol-3-phosphate acyltransferase (C16:0) (EC 2.3.1.15), no gene assigned.
- Palmitoyl-ACP + 1-hexadecanoyl-sn-glycerol 3-phosphate -> ACP + 1,2-dihexadecanoyl-sn-glycerol 3-phosphate in the cytosol. 1-hexadecanoyl-sn-glycerol 3-phosphate O-acyltransferase (n-C16:0) (EC 2.3.1.51), no gene assigned.
- H2O + 1-hexadecanoyl-sn-glycerol 3-phosphate -> H+ + Glycerol-3-phosphate + Palmitate in the cytosol. Lysophospholipase L1 (2-acylglycerophosphotidate, n-C16:0) (periplasm) (EC 3.1.1.5), no gene assigned.
- Glycerol-3-phosphate + Hexadecenoyl-ACP -> ACP + 1-hexadec-9-enoyl-sn-glycerol 3-phosphate in the cytosol. glycerol-3-phosphate acyltransferase (C16:1) (EC 2.3.1.15), no gene assigned.
- Hexadecenoyl-ACP + 1-hexadec-9-enoyl-sn-glycerol 3-phosphate -> ACP + 1,2-dihexadec-9-enoyl-sn-glycerol 3-phosphate in the cytosol. 1-hexadec-7-enoyl-sn-glycerol 3-phosphate O-acyltransferase (n-C16:1) (EC 2.3.1.51), no gene assigned.
- H2O + 1-hexadec-9-enoyl-sn-glycerol 3-phosphate -> H+ + Glycerol-3-phosphate + hexadecenoate in the cytosol. Lysophospholipase L1 (2-acylglycerophosphotidate, n-C16:1) (periplasm) (EC 3.1.1.5), no gene assigned.
- Glycerol-3-phosphate + Octadecanoyl-ACP -> ACP + 1-octadecanoyl-sn-glycerol 3-phosphate in the cytosol. glycerol-3-phosphate acyltransferase (C18:0) (EC 2.3.1.15), no gene assigned.
- Octadecanoyl-ACP + 1-octadecanoyl-sn-glycerol 3-phosphate -> ACP + 1,2-dioctadecanoyl-sn-glycerol 3-phosphate in the cytosol. 1-octadecanoyl-sn-glycerol 3-phosphate O-acyltransferase (n-C18:0) (EC 2.3.1.51), no gene assigned.
- H2O + 1-octadecanoyl-sn-glycerol 3-phosphate -> H+ + Glycerol-3-phosphate + ocdca in the cytosol. Lysophospholipase L1 (2-acylglycerophosphotidate, n-C18:0) (periplasm) (EC 3.1.1.5), no gene assigned.
- Glycerol-3-phosphate + Palmitoyl-CoA -> CoA + 1-hexadecanoyl-sn-glycerol 3-phosphate in the cytosol. palmitoyl-glycerol-3-phosphate O-acyltransferase (EC 2.3.1.15), no gene assigned.
- Palmitoyl-CoA + 1-hexadecanoyl-sn-glycerol 3-phosphate -> CoA + 1,2-dihexadecanoyl-sn-glycerol 3-phosphate in the cytosol. palmitoyl-1-acylglycerol-3-phosphate O-acyltransferase (EC 2.3.1.51), no gene assigned.
- Myristoyl-CoA + 1-tetradecanoyl-sn-glycerol 3-phosphate -> CoA + 1,2-ditetradecanoyl-sn-glycerol 3-phosphate in the cytosol. myristoyl-1-acylglycerol-3-phosphate O-acyltransferase (EC 2.3.1.51), no gene assigned.
- H2O + 1-tetradec-7-enoyl-sn-glycerol 3-phosphate -> H+ + Glycerol-3-phosphate + tetradecenoate in the cytosol. Lysophospholipase L1 (2-acylglycerophosphotidate, n-C14:1) (periplasm) (EC 3.1.1.5), no gene assigned.
- ATP + CoA + H+ + tetradecenoate -> PPi + AMP + Tetradecenoyl-CoA in the cytosol. fatty-acid-CoA ligase (tetradecenoate transport via vectoral Co-A coupling) (EC 6.2.1.3), no gene assigned.
- Dodecanoyl-ACP + 1-dodecanoyl-sn-glycerol 3-phosphate -> ACP + 1,2-didodecanoyl-sn-glycerol 3-phosphate in the cytosol. 1-tetradecanoyl-sn-glycerol 3-phosphate O-acyltransferase (n-C12:0) (EC 2.3.1.51), no gene assigned.
- H2O + 1-dodecanoyl-sn-glycerol 3-phosphate -> H+ + Glycerol-3-phosphate + ddca in the cytosol. Lysophospholipase L1 (2-acylglycerophosphotidate, n-C12:0) (periplasm) (EC 3.1.1.5), no gene assigned.
- ATP + CoA + H+ + ddca -> PPi + AMP + Lauroyl-CoA in the cytosol. fatty-acid-CoA ligase (dodecanoate transport via vectoral Co-A coupling) (EC 6.2.1.3), no gene assigned.
- NAD + CoA + 3-Oxo-2-methylpropanoate -> NADH + CO2 + Propionyl-CoA in the cytosol. 2-Methyl-3-oxopropanoate:NAD+ oxidoreductase (CoA-propanoylating) (EC 1.2.1.27), no gene assigned.
- H2O + Glycerone-phosphate -> Phosphate + H+ + Glycerone in the cytosol. Glycerone phosphate phosphohydrolase (alkaline optimum) (EC 3.1.3.1), no gene assigned.
- 2 S + Dethiobiotin -> BIOT + H2S in the cytosol. Dethiobiotin:sulfur sulfurtransferase (EC 2.8.1.6), no gene assigned.
- ATP + H+ + BIOT + Apo-[acetyl-CoA carboxylase] -> PPi + AMP + Holo-[acetyl-CoA carboxylase] in the cytosol. Biotin:apo-[acetyl-CoA:carbondioxide ligase (ADP-forming)] ligase (EC 6.3.4.15), no gene assigned.
- NADH + Dulcose -> NAD + 3 H+ + Galactose in the cytosol. D-Galactose:NAD+ 1-oxidoreductase (EC 1.1.1.21), no gene assigned.
- beta D-Galactose <-> Galactose in the cytosol. aldose-1-epimerase (EC 5.1.3.3), no gene assigned.
- NADPH + Dulcose -> NADP + 3 H+ + Galactose in the cytosol. D-Galactose:NADP+ 1-oxidoreductase (EC 1.1.1.21), no gene assigned.
- H2O + sn-glycero-3-Phospho-1-inositol -> Glycerol-3-phosphate + L-Inositol in the cytosol. sn-Glycero-3-phospho-1-inositol glycerophosphohydrolase (EC 3.1.4.44, 3.1.4.46), no gene assigned.
- 5-10-Methylenetetrahydrofolate + FADH2 <-> FAD + 5-Methyltetrahydrofolate in the cytosol. 5-Methyltetrahyfrofolate:(acceptor) oxidoreductase (EC 1.5.1.20, 1.7.99.5), no gene assigned.
- H2O + Arylsulfate -> Sulfate + H+ + Phenol in the cytosol. Phenol sulfate sulfohydrolase (EC 3.1.6.1), no gene assigned.
- H2O + ATP + GTP + Sulfate -> Phosphate + PPi + GDP + APS in the cytosol. Sulfate adenyltransferase (EC 2.7.7.4), no gene assigned.
- APS + trdrd -> AMP + Sulfite + trdox in the cytosol. APSPTi (EC 1.8.4.10), no gene assigned.
- H2O + trdox + Peptide-L-methionine <-> trdrd + Peptide-L-methionine (S)-S-oxide in the cytosol. peptide-L-methionine:thioredoxin-disulfide S-oxidoreductase (EC 1.8.4.11), no gene assigned.
- H2S2O3 + O-Acetyl-L-serine + trdrd -> Acetate + Sulfite + L-Cysteine + trdox in the cytosol. cysteine synthase (Thiosulfate) (EC 4.2.99.8, 2.5.1.47, 2.5.1.49), no gene assigned.
- Glycine + H+ + L-Cysteine + D-Xylulose5-phosphate + O-Acetyl-L-homoserine -> 3 H2O + CO2 + NH3 + Pyruvate + Acetate + GABA + 4-Methyl-5--2-phosphoethyl-thiazole in the cytosol. thiazole phosphate synthesis (xylulose 5-phosphate), yeast-specific, no gene assigned.
- H2O + L-Methionine + trdox <-> trdrd + L-Methionine (S)-S-oxide in the cytosol. L-methionine:thioredoxin-disulfide S-oxidoreductase (EC 1.8.4.11, 1.8.4.13), no gene assigned.
- trdrd + Ribonucleoside diphosphate -> H2O + 2'-Deoxyribonucleoside diphosphate + trdox in the cytosol. 2'-Deoxyribonucleoside diphosphate:oxidized-thioredoxin (EC 1.17.4.1), no gene assigned.
- H2O + trdox + Peptide-L-methionine <-> trdrd + Peptide-L-methionine (R)-S-oxide in the cytosol. peptide-methionine:thioredoxin-disulfide S-oxidoreductase (EC 1.8.4.12), no gene assigned.
- Ribonucleoside triphosphate + trdrd -> H2O + 2'-Deoxyribonucleoside triphosphate + trdox in the cytosol. 2'-Deoxyribonucleoside triphosphate:oxydized-thioredoxin (EC 1.17.4.2), no gene assigned.
- Phosphate + Glycine + 2 H+ + trdrd -> H2O + NH3 + Acetylphosphate + trdox in the cytosol. acetyl-phosphate ammonia:thioredoxin disulfide (EC 1.21.4.2), no gene assigned.
- Phosphate + 2 H+ + BET + trdrd -> H2O + Acetylphosphate + (CH3)3N + trdox in the cytosol. acetyl-phosphate trimethylamine:thioredoxin disulfide (EC 1.21.4.4), no gene assigned.
- H2O + S-Ribosylhomocysteine -> D-Ribose + Homocysteine in the cytosol. S-(5-deoxy-D-ribos-5-yl)-L-homocysteine homocysteine-lyase (EC 4.4.1.21), no gene assigned.
- H2O + Nebularine <-> D-Ribose + Purine in the cytosol. N-D-ribosylpurine ribohydrolase (EC 3.2.2.1), no gene assigned.
- Phosphate + H+ + Nebularine <-> Purine + Ribose 1-phosphate in the cytosol. Purine nucleoside:orthophosphate ribosyltransferase (EC 2.4.2.1), no gene assigned.
- Citrate <-> Isocitrate in the cytosol. citrate hydro-lyase (EC 4.2.1.3), no gene assigned.
- CELB <-> D-Glucosyl-D-mannose in the cytosol. Cellobiose 2-epimerase (EC 5.1.3.11), no gene assigned.
- H2O + alpha-D-Glucuronoside -> Alcohol + Glucuronate in the cytosol. alpha-D-Glucosiduronate glucuronohydrolase (EC 3.2.1.139), no gene assigned.
- 2 H2O + 6 H+ + Bilirubin-bisglucuronoside + Donor <-> 2 Glucuronate + D-Urobilinogen + Oxidized donor in the cytosol. Bilirubin beta-diglucuronide glucuronosohydrolase (EC 1.-.-.-, 3.2.1.31), no gene assigned.
- H2O + Lactose-6-phosphate -> Phosphate + H+ + LACT in the cytosol. Lactose 6-phosphate galactohydrolase (EC 3.2.1.23), no gene assigned.
- H2O + LACT -> D-Glucose + Galactose in the cytosol. Lactose galactohydrolase (EC 3.2.1.108, 3.2.1.23), no gene assigned.
- NADH + H+ + 2-Butenoate -> NAD + Butyrate in the cytosol. butanoate:NAD+ delta2-oxidoreductase (EC 1.3.1.31), no gene assigned.
- NAD + Dihydrolipoamide <-> NADH + H+ + Lipoamide in the cytosol. Dihydrolipoamide:NAD+ oxidoreductase (EC 1.8.1.4), no gene assigned.
- H+ + 3-Methyl-2-oxobutanoate + Lipoamide -> CO2 + S-(2-Methylpropionyl)-dihydrolipoamide in the cytosol. 3-methyl-2-oxobutanoate:[dihydrolipoyllysine-residue (EC 1.2.4.4), no gene assigned.
- H+ + 4MOP + Lipoamide -> CO2 + S-(3-Methylbutanoyl)-dihydrolipoamide in the cytosol. 4-methyl-2-oxopentanoate:[dihydrolipoyllysine-residue (EC 1.2.4.4), no gene assigned.
- H+ + Lipoamide + 3MOP -> CO2 + S-(2-Methylbutanoyl)-dihydrolipoamide in the cytosol. (S)-3-Methyl-2-oxopentanoate:[dihydrolipoyllysine-residue (EC 1.2.4.4), no gene assigned.
- H+ + 4MOP + Lipoamide -> CO2 + S-(3-Methylbutanoyl)-dihydrolipoamide-E in the cytosol. 4-methyl-2-oxopentanoate:[dihydrolipoyllysine-residue (EC 1.2.4.4), no gene assigned.
- H+ + Lipoamide + 3MOP -> CO2 + S-(2-Methylbutanoyl)-dihydrolipoamide-E in the cytosol. (S)-3-Methyl-2-oxopentanoate:[dihydrolipoyllysine-residue (EC 1.2.4.4), no gene assigned.
- Glycine + H+ + Lipoamide <-> CO2 + S-aminomethyldihydrolipoamide in the cytosol. glycine-cleavage complex (lipoamide), mitochondrial (EC 1.4.4.2), no gene assigned.
- H2O + N-Acetyl-O-acetylneuraminate -> Acetate + H+ + Neu5Ac in the cytosol. N-Acyl-O-acetylneuraminate O-acetylesterase (EC 3.1.1.53), no gene assigned.
- NADP + DHA <-> NADPH + H+ + Androstenedione in the cytosol. 3beta-Hydroxyandrost-5-en-17-one:NADP+ 3-oxidoreductase (EC 1.1.1.145, 5.3.3.1), no gene assigned.
- H2O + N-Sulfo-D-glucosamine -> Sulfate + GLUM in the cytosol. N-Sulfo-D-glucosamine sulfohydrolase (EC 3.10.1.1), no gene assigned.
- H2O + Pyrimidine 5'-nucleotide -> 3 H+ + ribose-5-phosphate + Pyrimidine in the cytosol. Pyrimidine-5'-nucleotide phosphoribo(deoxyribo)hydrolase (EC 3.2.2.10), no gene assigned.
- NADP + Pregnenolone <-> NADPH + H+ + Progesterone in the cytosol. Pregnenolone:NADP+ 3-oxidoreductase (EC 1.1.1.145, 5.3.3.1), no gene assigned.
- H2O + NTP -> Phosphate + H+ + NDP in the cytosol. NTP phosphohydrolase (EC 3.6.1.15), no gene assigned.
- NADPH + H+ + 5-Dehydroshikimate -> NADP + Shikimate in the cytosol. Shikimate:NADP+ 5-oxidoreductase (EC 1.1.1.25), no gene assigned.
- NADPH + H+ + Testosterone <-> NADP + Androstenediol in the cytosol. Testosterone delta5-delat4-isomerase (EC 1.1.1.145, 5.3.3.1), no gene assigned.
- NADH + H+ + 2-Oxopropanal -> NAD + Lactaldehyde in the cytosol. Lactaldehyde:NAD+ 1-oxidoreductase (EC 1.1.1.21), no gene assigned.
- NADPH + H+ + Lactaldehyde -> NADP + 1,2-Propanediol in the cytosol. Propane-1,2-diol:NAD+ 1-oxidoreductase (EC 1.1.1.21), no gene assigned.
- Glutaryl-CoA + Dihydrolipoamide <-> CoA + S-Glutaryldihydrolipoamide in the cytosol. Glutaryl-CoA:dihydrolipoamide S-succinyltransferase (EC 2.3.1.61), no gene assigned.
- NADPH + H+ + Cholestenone -> NADP + 5alpha-Cholestan-3-one in the cytosol. 5alpha-cholestan-3-one:NADP+ delta7-oxidoreductase (EC 1.3.1.22), no gene assigned.
- 3-Oxo-delta5-steroid <-> 3-Oxo-delta4-steroid in the cytosol. 3-Oxo-delta5-steroid delta5-delat4-isomerase (EC 5.3.3.1), no gene assigned.
- 3 O2 + 2 3-Hydroxyanthranilate -> 3 H2O2 + Cinnavalininate in the cytosol. Hydorogen-peroxide:hydrogen-peroxide oxidoreductase (EC 1.11.1.6), no gene assigned.
- H2O + 3-Lysolecithin -> Carboxylic acid + H+ + Glycerophosphocholine in the cytosol. 2-Acyl-sn-glycero-3-phosphocholine acylhydrolase (EC 3.1.1.5), no gene assigned.
- NADPH + H+ + Cortisol <-> NADP + 11beta,17alpha,21-Trihydroxypregnenolone in the cytosol. Cortisol delta5-delat4-isomerase (EC 1.1.1.145, 5.3.3.1), no gene assigned.
- ATP + D-Hexose -> ADP + D-Hexose 6-phosphate in the cytosol. ATP:D-hexose 6-phosphotransferase (EC 2.7.1.1), no gene assigned.
- H2O + D-O-Phosphoserine -> Phosphate + H+ + D-Serine in the cytosol. D-O-Phosphoserine phosphohydrolase (EC 3.1.3.3), no gene assigned.
- ATP + Sorbitol -> ADP + Sorbitol 6-phosphate in the cytosol. ATP:D-hexose 6-phosphotransferase (EC 2.7.1.1), no gene assigned.
- dTDPglucose <-> dTDP-galactose in the cytosol. dTDPglucose 4-epimerase (EC 5.1.3.2), no gene assigned.
- 2-Oxo-3-hydroxyisovalerate -> ALCTT in the cytosol. 2-Acetolactate methylmutase (EC 5.4.99.3, 1.1.1.86), no gene assigned.
- H2O + 3'-Ribonucleotide -> Phosphate + H+ + Ribonucleoside in the cytosol. 3'-Ribonucleotide phosphohydrolase (EC 3.1.3.6), no gene assigned.
- NADH + H+ + 3-Oxo-delta5-steroid -> NAD + 3beta-Hydroxy-delta5-steroid in the cytosol. 3beta-Hydroxy-delta5-steroid:NAD+ 3-oxidoreductase (EC 1.1.1.145), no gene assigned.
- NADP + 17alpha-Hydroxypregnenolone <-> NADPH + H+ + 17alpha-Hydroxyprogesterone in the cytosol. 17alpha-Hydroxypregnenolone:NADP+ 3-oxidoreductase (EC 1.1.1.145, 5.3.3.1), no gene assigned.
- H2O + 2',3'-Cyclic nucleotide -> Nucleoside 3'-phosphate in the cytosol. Nucleoside-2',3'-cyclic-phosphate 3'-nucleotidohydrolase (EC 3.1.4.16), no gene assigned.
- H2O + Galactosylglycerol -> Glycerol + Galactose in the cytosol. Galactosylglycerol galactohydrolase (EC 3.2.1.23), no gene assigned.
- NAD + (S,S)-2,3-Butanediol <-> NADH + H+ + (S)-Acetoin in the cytosol. (S,S)-Butane-2,3-diol:NAD+ oxidoreductase (EC 1.1.1.76), no gene assigned.
- H2O + Digalactosylceramide -> Galactose + Cerebroside in the cytosol. Digalactosylceramide galactohydrolase (EC 3.2.1.22), no gene assigned.
- H+ + L-Glutaminyl-peptide -> NH3 + 5-Oxoprolyl-peptide in the cytosol. L-Glutaminyl-peptide gamma-gluramyltransferase (cyclizing) (EC 2.3.2.5), no gene assigned.
- H2O + N-Acetylmuramoyl-Ala <-> L-Alanine + N-Acetyl-D-muramoate in the cytosol. N-Acetylmuramoyl-Ala amidohydrolase (EC 3.5.1.28), no gene assigned.
- H2O + N-Acetylmuramoyl-Ala <-> L-Alanine + N-Acetylmuramate in the cytosol. N-Acetylmuramoyl-Ala amidohydrolase (EC 3.5.1.28), no gene assigned.
- Succinylbenzoyl-CoA -> CoA + 1-4-Dihydroxy-2-naphthoate in the cytosol. O-Succinylbenzoyl-CoA 1,4-dihydroxy-2-naphthoate-lyase (EC 4.1.3.36), no gene assigned.
- NADP + 21-Hydroxypregnenolone <-> NADPH + H+ + DOC in the cytosol. 21-Hydroxypregnenolone:NADP+ 3-oxidoreductase (EC 1.1.1.145, 5.3.3.1), no gene assigned.
- H2O + Globoside -> N-Acetyl-D-chondrosamine + Trihexosylceramide in the cytosol. Trihexosylceramide N-acetylhexosaminohydrolase (EC 3.2.1.52), no gene assigned.
- 3-Phospho-D-erythronate <-> H2O + Phosphoenol-4-deoxy-3-tetrulosonate in the cytosol. 3-Phospho-D-erythronate hydro-lyase (EC 4.2.1.11), no gene assigned.
- NADP + Phosphate + L-Glutamate1-semialdehyde <-> NADPH + L-Glutamyl 1-phosphate in the cytosol. (S)-4-Amino-5-oxopentanoate:NADP+ 5-oxidoreductase (EC 1.2.1.41), no gene assigned.
- NADH + H+ + Androstanolone -> NAD + Androstan-3alpha,17beta-diol in the cytosol. Androstan-3alpha,17beta-diol:NAD+ oxidoreductase (EC 1.1.1.53), no gene assigned.
- H2O + Glycoprotein N-acetyl-D-glucosaminyl-phospho-D-mannose -> N-Acetyl-D-glucosamine + Glycoprotein phospho-D-mannose in the cytosol. Glycoprotein-N-acetyl-D-glucosaminyl-phospho-D-mannose (EC 3.1.4.45), no gene assigned.
- ATP + N-Acetyl-D-glucosamine <-> ADP + N-Acetyl-D-glucosamine1-phosphate in the cytosol. ATP:N-acetyl-D-glucosamine 1-phosphotransferase (EC 2.7.1.162), no gene assigned.
- H2O + N-Acetyl-D-glucosamine1-phosphate -> Phosphate + H+ + N-Acetyl-D-glucosamine in the cytosol. N-acetyl-D-glucosamine 1-phosphatase (periplasm) (EC 3.1.3.10), no gene assigned.
- NAD + 3beta-Hydroxy-4beta-methyl-5alpha-cholest-7-ene-4alpha-carboxylate <-> NADH + CO2 + 4alpha-Methyl-5alpha-cholest-7-en-3-one in the cytosol. 3beta-hydroxy-4beta-methyl-5alpha-cholest-7-ene-4alpha- (EC 1.1.1.170), no gene assigned.
- NADP + 3beta-Hydroxy-4beta-methyl-5alpha-cholest-7-ene-4alpha-carboxylate <-> NADPH + CO2 + 4alpha-Methyl-5alpha-cholest-7-en-3-one in the cytosol. 3beta-hydroxy-4beta-methyl-5alpha-cholest-7-ene-4alpha- (EC 1.1.1.170), no gene assigned.
- H2O + Glycodeoxycholate <-> Glycine + Deoxycholate in the cytosol. Glycodeoxycholate amidohydrolase (EC 3.5.1.24), no gene assigned.
- H2O + Taurodeoxycholate <-> Taurine + Deoxycholate in the cytosol. Taurodeoxycholate amidohydrolase (EC 3.5.1.24), no gene assigned.
- H2O + 1-Alkenylglycerophosphocholine -> H+ + Glycerophosphocholine + Alkenate in the cytosol. 1-(1-Alkenyl)-sn-glycero-3-phosphocholine acylhydrolase (EC 3.1.1.5), no gene assigned.
- NADPH + H+ + 4-Androsten-16alpha-ol-3,17-dione <-> NADP + 16alpha-Hydroxydehydroepiandrosterone in the cytosol. 16alpha-Hydroxyandrost-4-ene-3,17-dione delta5-delat4-isomerase (EC 1.1.1.145, 5.3.3.1), no gene assigned.
- H2O + ATP + Selenomethionine <-> Phosphate + PPi + Se-Adenosylselenomethionine in the cytosol. ATP:L-methione S-adenosyltransferase (EC 2.5.1.6), no gene assigned.
- NADPH + H+ + GDP-4-oxo-L-rhamnose -> NADP + GDP-L-rhamnose in the cytosol. dTDP-6-deoxy-L-mannose:NADP+ 4-oxidoreductase (EC 1.1.1.133), no gene assigned.
- NAD + 5beta-Cholestane-3alpha,7alpha,26-triol <-> NADH + H+ + 3alpha,7alpha-Dihydroxy-5beta-cholestan-26-al in the cytosol. rxn03282 (EC 1.1.1.1), no gene assigned.
- H2O + NAD + 3alpha,7alpha-Dihydroxy-5beta-cholestan-26-al -> NADH + 2 H+ + 3alpha,7alpha-Dihydroxy-5beta-cholestanate in the cytosol. 3alpha,7alpha-Dihydroxy-5beta-cholestan-26-al:NAD+ oxidoreductase (EC 1.2.1.3), no gene assigned.
- NADPH + H+ + Cortodoxone <-> NADP + 17alpha,21-Dihydroxypregnenolone in the cytosol. 11-Deoxycortisol delta5-delat4-isomerase (EC 1.1.1.145, 5.3.3.1), no gene assigned.
- 2 H2O + 4 H+ + Bilirubin-bisglucuronoside -> 2 Glucuronate + D-Urobilinogen in the cytosol. Bilirubin beta-diglucuronide glucuronosohydrolase (EC 3.2.1.31), no gene assigned.
- ATP + NH3 + Undecaprenyl-diphospho-N-acetylmuramoyl--N-acetylglucosamine-L-ala-D-glu-meso-2-6-diaminopimeloyl-D-ala-D-ala -> ADP + Phosphate + H+ + Undecaprenyl-diphospho-N-acetylmuramoyl-(N-acetylglucosamine)-L-alanyl-D-glutaminyl-meso-2,6-diaminopimeloyl-D-alanyl-D-alanine in the cytosol. Undecaprenyl-diphospho-N-acetylmuramoyl-(N-acetylglucosamine)- (EC 6.3.1.2), no gene assigned.
- Pyrroloquinoline-quinone + NA 1986 -> PQQH2 + 2-Propyn-1-al in the cytosol. rxn03431 (EC 1.1.99.8), no gene assigned.
- H2O + NAD + 2-Propyn-1-al -> NADH + 2 H+ + Propynoate in the cytosol. 2-Propyn-1-al:NAD+ oxidoreductase (EC 1.2.1.3), no gene assigned.
- H2O + GA1 -> Galactose + GA2 in the cytosol. Gal-beta1->3GalNAc-beta1->4Gal-beta1->4Glc-beta1->1'Cer (EC 3.2.1.23), no gene assigned.
- H2O + GA2 -> N-Acetyl-D-chondrosamine + LacCer in the cytosol. beta-D-Galactosyl-1,4-beta-D-glucosylceramide (EC 3.2.1.52), no gene assigned.
- H2O + GQ1 -> Neu5Ac + GT1b in the cytosol. Acylneuraminyl hydrolase (EC 3.2.1.18), no gene assigned.
- H2O + GT1b -> Neu5Ac + GD1b in the cytosol. rxn03467 (EC 3.2.1.18), no gene assigned.
- trans-3-Chloro-2-propene-1-ol -> 2 H+ + 3-Chloroallyl aldehyde in the cytosol. rxn03548 (EC 1.1.1.1), no gene assigned.
- H2O + 3-Chloroallyl aldehyde -> 3 H+ + cis-3-Chloroacrylic acid in the cytosol. ADPglucose:sn-glycerol-3-phosphate 2-beta-D-glucosyltransferase (EC 1.2.1.3), no gene assigned.
- cis-3-Chloro-2-propene-1-ol -> 2 H+ + 3-Chloroallyl aldehyde in the cytosol. rxn03549 (EC 1.1.1.1), no gene assigned.
- Isopentenyldiphosphate + all-trans-Hexaprenyl diphosphate -> PPi + all-trans-Heptaprenyl diphosphate in the cytosol. trans-hexaprenyltranstransferase (EC 2.5.1.30), no gene assigned.
- Isopentenyldiphosphate + all-trans-Heptaprenyl diphosphate -> PPi + Farnesylfarnesylgeraniol in the cytosol. rxn12008 (EC 2.5.1.-), no gene assigned.
- Isopentenyldiphosphate + Farnesylfarnesylgeraniol -> PPi + Solanesyl diphosphate in the cytosol. (E)-octaprenyl-diphosphate:isopentenyl-diphosphate (EC 2.5.1.11), no gene assigned.
- Isopentenyldiphosphate + Solanesyl diphosphate -> PPi + all trans Decaprenyl diphosphate in the cytosol. (E)-nonaprenyl-diphosphate:isopentenyl-diphosphatenonaprenyltranstransferase (EC 2.5.1.-), no gene assigned.
- Isopentenyldiphosphate + all trans Decaprenyl diphosphate -> PPi + Bactoprenyl diphosphate in the cytosol. di-trans,poly-cis-decaprenyl-diphosphate:isopentenyl-diphosphate (EC 2.5.1.31), no gene assigned.
- Undecaprenyl-diphospho-N-acetylmuramoyl--N-acetylglucosamine-L-ala-D-glu-meso-2-6-diaminopimeloyl-D-ala-D-ala + two linked disacharide pentapeptide murein units (uncrosslinked, middle of chain) <-> Bactoprenyl diphosphate + three linked disacharide pentapeptide murein units (uncrosslinked, middle of chain) in the cytosol. murein polymerizing transglycosylase 2 (three linked units), no gene assigned.
- three linked disacharide pentapeptide murein units (uncrosslinked, middle of chain) <-> 2 D-Alanine + three disacharide linked murein units (pentapeptide crosslinked tetrapeptide (A2pm->D-ala) tetrapeptide corsslinked tetrapeptide (A2pm->D-ala)) (middle of chain) in the cytosol. murein crosslinking transpeptidase 1A:(A2pm->D-ala) (periplasm), no gene assigned.
- H2O + two disacharide linked murein units, pentapeptide crosslinked tetrapeptide (A2pm->D-ala) (middle of chain) <-> D-Alanine + two disacharide linked murein units, tetrapeptide corsslinked tetrapeptide (A2pm->D-ala) (middle of chain) in the cytosol. murein D,D-carboxypeptidase (murein5px4p) (periplasm) (EC 3.4.16.4), no gene assigned.
- H2O + three disacharide linked murein units (pentapeptide crosslinked tetrapeptide (A2pm->D-ala) tetrapeptide corsslinked tetrapeptide (A2pm->D-ala)) (middle of chain) <-> D-Alanine + three disacharide linked murein units (tetrapeptide crosslinked tetrapeptide (A2pm->D-ala) & tetrapeptide corsslinked tetrapeptide (A2pm->D-ala)) (middle of chain) in the cytosol. murein D,D-carboxypeptidase (murein5px4px4p) (periplasm) (EC 3.4.16.4), no gene assigned.
- H2O + two linked disacharide pentapeptide murein units (uncrosslinked, middle of chain) <-> D-Alanine + two linked disacharide pentapeptide and tetrapeptide murein units (uncrosslinked, middle of chain) in the cytosol. murein D,D-carboxypeptidase (murein5p5p) (periplasm) (EC 3.4.16.4), no gene assigned.
- H2O + two linked disacharide pentapeptide and tetrapeptide murein units (uncrosslinked, middle of chain) <-> D-Alanine + two linked disacharide tetrapeptide murein units (uncrosslinked, middle of chain) in the cytosol. murein D,D-carboxypeptidase (murein5p4p) (periplasm) (EC 3.4.16.4), no gene assigned.
- H2O + two linked disacharide pentapeptide and tripeptide murein units (uncrosslinked, middle of chain) <-> D-Alanine + two linked disacharide tetrapeptide and tripeptide murein units (uncrosslinked, middle of chain) in the cytosol. murein D,D-carboxypeptidase (murein5p3p) (periplasm) (EC 3.4.16.4), no gene assigned.
- H2O + two linked disacharide tetrapeptide murein units (uncrosslinked, middle of chain) <-> D-Alanine + two linked disacharide tetrapeptide and tripeptide murein units (uncrosslinked, middle of chain) in the cytosol. murein L,D-carboxypeptidase (murein4p4p) (periplasm) (EC 3.4.17.13), no gene assigned.
- H2O + two linked disacharide tetrapeptide and tripeptide murein units (uncrosslinked, middle of chain) <-> D-Alanine + two linked disacharide tripeptide murein units (uncrosslinked, middle of chain) in the cytosol. murein L,D-carboxypeptidase (murein4p3p) (periplasm) (EC 3.4.17.13), no gene assigned.
- H2O + two disacharide linked murein units, pentapeptide crosslinked tetrapeptide (A2pm->D-ala) (middle of chain) <-> two linked disacharide pentapeptide and tetrapeptide murein units (uncrosslinked, middle of chain) in the cytosol. murein D,D-endopeptidase (murein5px4p) (periplasm), no gene assigned.
- S-Adenosyl-L-methionine + trans-Aconitate -> S-Adenosyl-homocysteine + (E)-3-(Methoxycarbonyl)pent-2-enedioate in the cytosol. S-adenosyl-L-methionine:(E)-prop-1-ene-1,2,3-tricarboxylate (EC 2.1.1.144), no gene assigned.
- NADPH + H+ + Dehydroferreirin <-> NADP + Ferreirin in the cytosol. ferreirin:NADP+ oxidoreductase (EC 1.3.1.45), no gene assigned.
- NADPH + H+ + GDP-4-keto-6-L-deoxygalactose -> NADP + GDP-L-fucose in the cytosol. rxn04866 (EC 1.1.1.271), no gene assigned.
- NADH + H+ + L-Sorbose -> NAD + L-Iditol in the cytosol. L-iditol:NAD+ 2-oxidoreductase (EC 1.1.1.14), no gene assigned.
- H2O + 5'-Ribonucleotide -> Phosphate + H+ + Ribonucleoside in the cytosol. 5'-ribonucleotide phosphohydrolase (EC 3.1.3.5), no gene assigned.
- H2O + O2 + Prenyl-L-cysteine -> H2O2 + L-Cysteine + Prenal in the cytosol. S-prenyl-L-cysteine:oxygen oxidoreductase (EC 1.8.3.5), no gene assigned.
- H2O2 + 2 Cl- + 2 RH <-> 2 H2O + 2 RCl in the cytosol. Chloride:hydrogen-peroxide oxidoreductase (EC 1.11.1.10), no gene assigned.
- H2O + Dinucleotide -> 2 Mononucleotide in the cytosol. Dinucleotide nucleotidohydrolase (EC 3.6.1.9), no gene assigned.
- H2O + NAD + RCHO -> NADH + Carboxylic acid + 2 H+ in the cytosol. Aldehyde:NAD+ oxidoreductase (EC 1.2.1.3), no gene assigned.
- H2O + 3-Acylpyruvate -> Pyruvate + Carboxylic acid + H+ in the cytosol. 3-Acylpyruvate acylhydrolase (EC 3.7.1.5), no gene assigned.
- NADH + H+ + Ketone -> NAD + Secondary alcohol in the cytosol. Secondary_alcohol:NAD+ oxidoreductase (EC 1.1.1.1), no gene assigned.
- NADPH + H+ + RCHO -> NADP + 1-Alcohol in the cytosol. primary_alcohol:NADP+ oxidoreductase (EC 1.1.1.2, 1.1.1.71), no gene assigned.
- H2O + Phosphate monoester -> Phosphate + Alcohol + H+ in the cytosol. Orthophosphoric-monoester phosphohydrolase (alkaline optimum) (EC 3.1.3.1, 3.1.3.2), no gene assigned.
- 2 S-Adenosyl-L-methionine + S + Dethiobiotin -> 2 L-Methionine + BIOT + 2 5'-Deoxyadenosine in the cytosol. Dethiobiotin:sulfur sulfurtransferase (EC 2.8.1.6), no gene assigned.
- S-Adenosyl-L-methionine + Dihydroflavodoxin + [Formate C-acetyltransferase]-glycine <-> L-Methionine + 5'-Deoxyadenosine + Flavodoxin semiquinone + [Formate C-acetyltransferase]-glycin-2-yl radical in the cytosol. Formate acetyltransferase-glycine (EC 1.97.1.4), no gene assigned.
- 2 NADH + H+ + L-Histidine -> H2O + 2 NAD + L-Histidinal in the cytosol. L-Histidinal:NAD+ oxidoreductase (EC 1.1.1.23), no gene assigned.
- 2 H2O + Lecithin -> 2 Carboxylic acid + 2 H+ + Glycerophosphocholine in the cytosol. 2-Lysophosphatidylcholine acylhydrolase (EC 3.1.1.5), no gene assigned.
- O2 + (S)-2-Hydroxyacid -> H2O2 + 2-Oxo acid in the cytosol. (S)-2-Hydroxy-acid:oxygen 2-oxidoreductase (EC 1.1.3.15), no gene assigned.
- NADH + NH3 + 2-Oxo acid -> H2O + NAD + alpha-Amino acid in the cytosol. rxn05778 (EC 1.4.1.1, 1.4.1.2, 1.4.1.3, 1.4.1.4, 1.4.1.5, 1.4.1.7, 1.4.1.8, 1.4.1.9, 1.4.1.10, 1.4.1.12, 1.4.1.15, 1.4.1.19, 1.4.1.20), no gene assigned.
- NADPH + NH3 + 2-Oxo acid -> H2O + NADP + alpha-Amino acid in the cytosol. rxn05779 (EC 1.4.1.1, 1.4.1.2, 1.4.1.3, 1.4.1.4, 1.4.1.5, 1.4.1.7, 1.4.1.8, 1.4.1.9, 1.4.1.10, 1.4.1.12, 1.4.1.15, 1.4.1.19, 1.4.1.20), no gene assigned.
- H2O + Triglyceride -> Carboxylic acid + H+ + 1,2-Diacyl-sn-glycerol in the cytosol. triacylglycerol acylhydrolase (EC 3.1.1.3, 3.1.1.34, 3.1.1.79), no gene assigned.
- H2O + 1,2-Diacyl-sn-glycerol -> Carboxylic acid + H+ + 2-Glyceride in the cytosol. 1,2-Diacyl-sn-glycerol acylhydrolase (EC 3.1.1.3), no gene assigned.
- 1-Phosphatidyl-myo-inositol <-> D-myo-Inositol 1,2-cyclic phosphate + 1,2-Diacyl-sn-glycerol in the cytosol. 1-Phosphatidyl-D-myo-inositol inositolphosphohydrolase (EC 4.6.1.13), no gene assigned.
- NADH + H+ + trans-2,3-Dehydroacyl-[acyl-carrier protein] -> NAD + Acyl-[acyl-carrier protein] in the cytosol. acyl-[acyl-carrier-protein]:NAD+ oxidoreductase (EC 1.3.1.9), no gene assigned.
- NADPH + H+ + trans-2,3-Dehydroacyl-[acyl-carrier protein] -> NADP + Acyl-[acyl-carrier protein] in the cytosol. Acyl-[acyl-carrier protein]:NADP+ oxidoreductase (A-specific) (EC 1.3.1.10, 1.3.1.39), no gene assigned.
- NADH + H+ + Q -> NAD + QH2 in the cytosol. NADH:ubiquinone oxidoreductase (EC 1.6.5.3), no gene assigned.
- H2O + Protein glutamine -> NH3 + Protein glutamate in the cytosol. Protein glutamine amidohydrolase (EC 3.5.1.44), no gene assigned.
- ADP + H+ + Protein N-pros-phosphohistidine -> ATP + Protein histidine in the cytosol. ATP:protein-L-histidine N(pi)-phosphotransferase (EC 2.7.13.1), no gene assigned.
- 2 O2 + 2 3-Hydroxyanthranilate -> 2 H2O2 + 2 H+ + Cinnavalininate in the cytosol. Hydorogen-peroxide:hydrogen-peroxide oxidoreductase (EC 1.11.1.6), no gene assigned.
- S-Adenosyl-L-methionine + DNA adenine -> S-Adenosyl-homocysteine + H+ + DNA 6-methylaminopurine in the cytosol. rxn06285 (EC 2.1.1.72), no gene assigned.
- tRNA uridine -> tRNA pseudouridine in the cytosol. tRNA-uridine uracilmutase (EC 5.4.99.12), no gene assigned.
- H2O + alpha-L-Fucoside -> Alcohol + L-Fucose in the cytosol. alpha-L-fucoside fucohydrolase (EC 3.2.1.51), no gene assigned.
- (R)-3-Hydroxyacyl-CoA <-> H2O + cis-2,3-Dehydroacyl-CoA in the cytosol. (3R)-3-Hydroxyacyl-CoA hydro-lyase (EC 4.2.1.17), no gene assigned.
- S-Adenosyl-L-methionine + Phospholipid olefinic fatty acid -> S-Adenosyl-homocysteine + H+ + Phospholipid cyclopropane fatty acid in the cytosol. S-Adenosyl-L-methionine:unsaturated-phospholipid methyltransferase (EC 2.1.1.79), no gene assigned.
- H2O + ADP-D-ribosyl-[dinitrogen reductase] <-> ADP-D-ribose + [Dinitrogen reductase] in the cytosol. ADP-D-ribosyl-[dinitrogen reductase] ADPribosylhydrolase (EC 3.2.2.24), no gene assigned.
- H2O + GM3 -> Neu5Ac + LacCer in the cytosol. rxn06394 (EC 3.2.1.18), no gene assigned.
- 5-10-Methylenetetrahydrofolate + FADH2 + tRNA UpsiC -> FAD + Tetrahydrofolate + tRNA TpsiC in the cytosol. 5,10-Methylenetetrahydrofolate:tRNA-UpsiC (EC 2.1.1.74), no gene assigned.
- H2O + Monoamide of a dicarboxylic acid -> NH3 + Dicarboxylate in the cytosol. Monoamide of a dicarboxylic acid amidohydrolase (EC 3.5.1.3), no gene assigned.
- H2O + (S)-2-Haloacid <-> 2 H+ + Halide + (R)-2-Hydroxyacid in the cytosol. (S)-2-haloacid halidohydrolase (EC 3.8.1.2, 3.8.1.10), no gene assigned.
- H2O + Monocarboxylic acid amide -> NH3 + Carboxylic acid in the cytosol. Monocarboxylic acid amide amidohydrolase (EC 3.5.1.4), no gene assigned.
- NAD + Protein dithiol -> NADH + H+ + Protein disulfide in the cytosol. NADH:protein-disulfide oxidoreductase (EC 1.8.1.8), no gene assigned.